2-deoxy-D-ribose 1-phosphate degradation in Halostagnicola kamekurae

Class: Carbohydrate degradation. Proteins placed by automatic annotation (unreviewed entries).

Sub-pathway: D-glyceraldehyde 3-phosphate and acetaldehyde from 2-deoxy-alpha-D-ribose 1-phosphate
Step 2 of 2: deoxyribose-phosphate aldolase (EC 4.1.2.4). Genes: deoC (SAMN04488556_2128, A0A1I6RU35)
  2-deoxy-D-ribose 5-phosphate = D-glyceraldehyde 3-phosphate + acetaldehyde [RHEA:12821]
